Other types of O-glycan biosynthesis - Phragmites australis (common reed)
KEGG pathway paua00514
Organism: Phragmites australis (common reed) (Eukaryotes > Plants > Monocots > Grass family)
Derived from the reference map by orthology, which does not show that the pathway is active here.
Class: Metabolism > Glycan biosynthesis and metabolism

[Reactions]
  GDP-L-fucose + [Protein]-L-serine <=> GDP + G13052 (R09295, EC 2.4.1.221). Catalysed by peptide-O-fucosyltransferase: 133891415, 133893458.
  UDP-N-acetyl-D-glucosamine + [Protein]-L-serine <=> UDP + G12573 (R09304, EC 2.4.1.255). Catalysed by protein O-GlcNAc transferase: 133895350, 133898871, 133918938, 133922128.

[Other genes on the map]
  133926820: peptidyl serine alpha-galactosyltransferase [K20781; EC 2.4.1.-]
  133885623: hydroxyproline O-arabinosyltransferase NOD3-like [K20782; EC 2.4.2.58]
  133899355: hydroxyproline O-arabinosyltransferase NOD3-like [K20782; EC 2.4.2.58]
  133928801: hydroxyproline O-arabinosyltransferase NOD3-like [K20782; EC 2.4.2.58]
  133930756: hydroxyproline O-arabinosyltransferase 1-like [K20782; EC 2.4.2.58]
